Alpha-ribazole biosynthesis in Aliiruegeria lutimaris

Class: Nucleoside biosynthesis. Proteins placed by automatic annotation (unreviewed entries).

Sub-pathway: alpha-ribazole from 5,6-dimethylbenzimidazole
Step 1 of 2: nicotinate-nucleotide--dimethylbenzimidazole phosphoribosyltransferase (EC 2.4.2.21). Genes: cobT (SAMN04488026_103921, A0A1G9BCW8)
  5,6-dimethylbenzimidazole + nicotinate beta-D-ribonucleotide = alpha-ribazole 5'-phosphate + nicotinate + H(+) [RHEA:11196]
